AGORA2 Corynebacterium sp HFH0082: ROS detoxification
Organism: Corynebacterium sp HFH0082
3 reactions and 4 genes.

1. Superoxide Dismutase, EC 1.15.1.1
   2 proton + 2 superoxide => Hydrogen peroxide + O2  (cytosol)
   Genes: HMPREF1206_RS01690
   KEGG R00275; MetaNetX MNXR104498

2. hydrogen peroxide reductase (thioredoxin), EC 1.11.1.7
   Hydrogen peroxide + Reduced thioredoxin => 2 Water + Oxidized thioredoxin  (cytosol)
   Genes: HMPREF1206_RS01795 or HMPREF1206_RS01960
   MetaNetX MNXR84323

3. Hydrogen-Peroxide:Hydrogen-Peroxide Oxidoreductase Ec:1.11.1.6
   2 Hydrogen peroxide => 2 Water + O2  (cytosol)
   Genes: HMPREF1206_RS02965
   MetaNetX MNXR1045

Genes: HMPREF1206_RS01690, HMPREF1206_RS01795, HMPREF1206_RS01960, HMPREF1206_RS02965